Organism: Smittium mucronatum. Proteins placed by automatic annotation (unreviewed entries).

Sub-pathway: (S)-tetrahydrodipicolinate from L-aspartate
Step 2 of 4: aspartate-semialdehyde dehydrogenase (EC 1.2.1.11). Genes: AYI68_g2038 (A0A1R0H3V4)
  L-aspartate 4-semialdehyde + phosphate + NADP(+) = 4-phospho-L-aspartate + NADPH + H(+) [RHEA:24284]

Pathway: L-lysine biosynthesis via DAP pathway (amino-acid biosynthesis) in Smittium mucronatum.
